L-kynurenine degradation in Penicillium italicum

Class: Amino-acid degradation. Proteins placed by automatic annotation (unreviewed entries).

Sub-pathway: L-alanine and anthranilate from L-kynurenine
Step 1 of 1: kynureninase (EC 3.7.1.3). Genes: BNA5 (PITC_044760, A0A0A2KJ84), BNA5 (PITC_004790, A0A0A2LKG7)
  3-hydroxy-L-kynurenine + H2O = 3-hydroxyanthranilate + L-alanine + H(+) [RHEA:25143]
  L-kynurenine + H2O = anthranilate + L-alanine + H(+) [RHEA:16813]
